# Cell cycle - Caulobacter - Bradyrhizobium xenonodulans
KEGG pathway bxn04112
Organism: Bradyrhizobium xenonodulans (Prokaryotes > Bacteria > Alphaproteobacteria > Bradyrhizobium)
The steps and any description are KEGG's general ones. This genome's genes are matched to them by orthology.
Only part of this genome's gene assignments is listed here.
Class: Cellular Processes > Cell growth and death

Cell cycle progression of Caulobacter crescentus is implemented by an elaborate transcriptional regulatory network. During the life cycle, Caulobacter divides asymmetrically producing two distinct cell types with specialized development programs. The sessile stalked cell immediately initiates a new round of division cycle, whereas the motile swarmer cell remains in the G1 phase for a defined interval before differentiating into the stalked cell and entering into the S phase. The division process is centered around three master regulator proteins, DnaA, GcrA, and CtrA. DnaA and GcrA together drive the synthesis of proteins needed to complete DNA replication. CtrA controls the transcription of a diverse group of genes, which are required for essential morphological, metabolic, and cell cycle events.

## Genes
- lon (I3J27_21040): ATP-dependent Lon protease [K01338; EC 3.4.21.53]
- lon (I3J27_26865): ATP-dependent Lon protease [K01338; EC 3.4.21.53]
- I3J27_01105: ATP-dependent Clp protease proteolytic subunit [K01358; EC 3.4.21.92]
- dnaA (I3J27_00005): chromosomal replication initiator protein [K02313]
- murG (I3J27_28480): UDP-N-acetylglucosamine--N-acetylmuramyl-(pentapeptide) pyrophosphoryl-undecaprenol N-acetylglucosamine transferase [K02563; EC 2.4.1.227]
- I3J27_11940: Flp family type IVb pilin [K02651]
- I3J27_13995: hypothetical protein [K02651]
- I3J27_14000: hypothetical protein [K02651]
- I3J27_17390: Flp family type IVb pilin [K02651]
- I3J27_20415: Flp family type IVb pilin [K02651]
- I3J27_28405: Flp family type IVb pilin [K02651]
- I3J27_31630: Flp family type IVb pilin [K02651]
- I3J27_35750: Flp family type IVb pilin [K02651]
- ftsZ (I3J27_28450): cell division protein FtsZ [K03531]
- ftsZ (I3J27_34670): cell division protein FtsZ [K03531]
- clpX (I3J27_21045): ATP-dependent Clp protease ATP-binding subunit ClpX [K03544]
- ftsW (I3J27_28485): putative lipid II flippase FtsW [K03588; EC 2.4.99.28]
- I3J27_28460: cell division protein FtsQ/DivIB [K03589]
- ftsA (I3J27_28455): cell division protein FtsA [K03590]
- I3J27_14695: ATP-binding protein [K07716; EC 2.7.13.3]
- rseP (I3J27_20590): regulator of sigma E protease [K11749; EC 3.4.24.-]
